Organism: Taibaiella lutea. Proteins placed by automatic annotation (unreviewed entries).

Sub-pathway: L-homocysteine from O-succinyl-L-homoserine
Step 1 of 1. Genes: metZ (F0919_16640, A0A5M6CB63)
  O-succinyl-L-homoserine + hydrogen sulfide = L-homocysteine + succinate [RHEA:27826]

Sub-pathway: L-homoserine from L-aspartate
Step 1 of 3: aspartate kinase (EC 2.7.2.4). Genes: F0919_05870 (A0A5M6CS29)
  L-aspartate + ATP = 4-phospho-L-aspartate + ADP [RHEA:23776]
Step 2 of 3: aspartate-semialdehyde dehydrogenase (EC 1.2.1.11). Genes: asd (F0919_07140, A0A5M6CR48)
  L-aspartate 4-semialdehyde + phosphate + NADP(+) = 4-phospho-L-aspartate + NADPH + H(+) [RHEA:24284]
Step 3 of 3: homoserine dehydrogenase (EC 1.1.1.3). Genes: F0919_00160 (A0A5M6CNZ9)
  L-homoserine + NADP(+) = L-aspartate 4-semialdehyde + NADPH + H(+) [RHEA:15761]

Sub-pathway: L-methionine from L-homocysteine (MetH route)
Step 1 of 1: methionine synthase (EC 2.1.1.13). Genes: metH (F0919_07150, A0A5M6CX07)
  (6S)-5-methyl-5,6,7,8-tetrahydrofolate + L-homocysteine = (6S)-5,6,7,8-tetrahydrofolate + L-methionine [RHEA:11172]

Sub-pathway: O-acetyl-L-homoserine from L-homoserine
Step 1 of 1: homoserine O-acetyltransferase (EC 2.3.1.31). Genes: metX (F0919_16630, A0A5M6CB95)
  L-homoserine + acetyl-CoA = O-acetyl-L-homoserine + CoA [RHEA:13701]

Pathway: L-methionine biosynthesis via de novo pathway (amino-acid biosynthesis) in Taibaiella lutea.
